Organism: Dyella tabacisoli. Proteins placed by automatic annotation (unreviewed entries).

Member: lipid IVA 3-deoxy-D-manno-octulosonic acid transferase (EC 2.4.99.12). Genes: DVJ77_17775 (A0A369UIA7)
  lipid IVA (E. coli) + CMP-3-deoxy-beta-D-manno-octulosonate = alpha-Kdo-(2->6)-lipid IVA (E. coli) + CMP + H(+) [RHEA:28066]
Member: 3-deoxy-D-manno-octulosonic acid kinase (EC 2.7.1.166). Genes: kdkA (DVJ77_12455, A0A369UKP3)
  an alpha-Kdo-(2->6)-lipid IVA + ATP = a 4-O-phospho-alpha-Kdo-(2->6)-lipid IVA + ADP + H(+) [RHEA:74271]

Pathway: LPS core biosynthesis (bacterial outer membrane biogenesis) in Dyella tabacisoli.
